Purine metabolism in Corynebacterium hindlerae
Subsystem of 699041.3 (emmamglass/ProbioticsAndWomensHealth), a genome-scale metabolic model of Corynebacterium hindlerae. It holds 79 reactions and 73 genes.
The model file names no subsystems; reactions are grouped by the subsystem or pathway that their identifiers have in BiGG, VMH, KEGG or MetaCyc, so a group may be only a fragment of its pathway.
Identifiers like cgk:CGERO_00625 are KEGG genes, often of other species, which seem to stand in for this genome's matching genes.

- H2O + ATP → ADP + Phosphate + H+ in the cytosol. 3.6.4.9-RXN (EC 3.6.1.15, 3.6.1.3, 3.6.1.5), encoded by cgk:CGERO_00625 or mid:MIP_04237 or ddt:AAY81_02065 or glj:GKIL_2027 or aaxa:NCTC10138_00241.
- dAMP + ATP + H+ ⇌ dADP + ADP in the cytosol. Atp:Damp Phosphotransferase (EC 2.7.4.11, 2.7.4.3), encoded by cei:CEPID_02135.
- ADP + trdrd ⇌ H2O + dADP + trdox in the cytosol. 2'-Deoxyadenosine 5'-diphosphate:oxidized-thioredoxin (EC 1.17.4.1), encoded by cei:CEPID_10160 or jpo:G7058_09485 or pzi:CWO85_01355 or cei:CEPID_10180 or cpho:CPHO_06725 or mkr:MKOR_38700.
- Phosphoenolpyruvate + H+ + dADP ⇌ dATP + Pyruvate in the cytosol. dATP:pyruvate 2-O-phosphotransferase (EC 2.7.1.40), encoded by cei:CEPID_11790 or cef:CE1989.
- GDP + Phosphoenolpyruvate + H+ ⇌ Pyruvate + GTP in the cytosol. GTP:pyruvate 2-O-phosphotransferase (EC 2.7.1.40), encoded by cei:CEPID_11790 or cef:CE1989.
- Phosphoenolpyruvate + H+ + dGDP ⇌ Pyruvate + dGTP in the cytosol. dATP:pyruvate O2-phosphotransferase (EC 2.7.1.40), encoded by cei:CEPID_11790 or cef:CE1989.
- dGTP + H2O ⇌ Triphosphate + Deoxyguanosine + H+ in the cytosol. dGTP triphosphohydrolase (EC 3.1.5.1), encoded by cei:CEPID_08875.
- Deoxyguanosine + ATP ⇌ dGMP + ADP + H+ in the cytosol. ATP:deoxyguanosine 5'-phosphotransferase (EC 2.7.1.113), encoded by rter:IDM49_03820.
- ATP + H+ + dGMP ⇌ ADP + dGDP in the cytosol. Dgmp Phosphotransferase (EC 2.7.4.12, 2.7.4.8), encoded by cvt:B843_07510 or plak:A1s21155_03550.
- GDP + trdrd ⇌ dGDP + H2O + trdox in the cytosol. 2'-Deoxyguanosine 5'-diphosphate:oxidized-thioredoxin (EC 1.17.4.1), encoded by cei:CEPID_10160 or jpo:G7058_09485 or pzi:CWO85_01355 or cei:CEPID_10180 or cpho:CPHO_06725 or mkr:MKOR_38700.
- ATP + dGDP ⇌ ADP + dGTP in the cytosol. Dgdp Phosphotransferase (EC 2.7.4.6), encoded by cei:CEPID_09685.
- H2O + dGTP → PPi + 2 H+ + dGMP in the cytosol. 2'-Deoxyguanosine 5'-triphosphate diphosphohydrolase (EC 3.6.1.-, 3.6.1.19), encoded by cei:CEPID_10050 or cmin:NCTC10288_01637 or cst:CLOST_0588.
- H2O + dGMP → Phosphate + Deoxyguanosine in the cytosol. 2'-Deoxyguanosine 5'-monophosphate phosphohydrolase (EC 3.1.3.5), encoded by ibu:IB211_02953c.
- ATP + dADP ⇌ ADP + dATP in the cytosol. Dadp Phosphotransferase (EC 2.7.4.6), encoded by cei:CEPID_09685.
- ATP + AMP + H+ ⇌ 2 ADP in the cytosol. Adenylokinase (EC 2.7.4.3), encoded by cei:CEPID_02135.
- ATP → cAMP + PPi + H+ in the cytosol. Adenylate Cyclase, Nucleus (EC 4.6.1.1), encoded by fri:FraEuI1c_6737 or aba:Acid345_2395 or len:LEP3755_10520 or ter:Tery_3412 or cei:CEPID_01485 or lfs:HFV01_24045.
- GTP → cGMP + PPi + H+ in the cytosol. Guanylate Cyclase, Nucleus (EC 4.6.1.1, 4.6.1.2), encoded by fri:FraEuI1c_6737 or aba:Acid345_2395 or len:LEP3755_10520 or ter:Tery_3412 or cei:CEPID_01485 or lfs:HFV01_24045.
- APS + PPi → Sulfate + ATP in the cytosol. Sulfate Adenylyltransferase (EC 2.7.7.4), encoded by sno:Snov_3279 or boi:BLM15_06860 or bbt:BBta_6984 or alus:STSP2_00020 or brc:BCCGELA001_32535 or azz:DEW08_13305.
- ATP + APS ⇌ 3-phosphoadenylylsulfate + ADP + H+ in the cytosol. Adenylylsulfate Kinase (EC 2.7.1.25), encoded by sno:Snov_3279 or boi:BLM15_06860 or bbt:BBta_6984 or alus:STSP2_00020 or brc:BCCGELA001_32535 or azz:DEW08_13305.
- 5'-Phosphoribosyl-4-carboxy-5-aminoimidazole + ATP + L-Aspartate → SAICAR + ADP + Phosphate + 2 H+ in the cytosol. Phosphoribosylaminoimidazole-Succinocarboxamide Synthetase (EC 6.3.2.6), encoded by cei:CEPID_10505.
- SAICAR ⇌ Fumarate + AICAR in the cytosol. 6-N-(1,2-Dicarboxyethyl)Amp Amp-Lyase (EC 4.3.2.2), encoded by cei:CEPID_10510.
- Adenylosuccinate ⇌ AMP + Fumarate in the cytosol. 6-N-(1,2-dicarboxyethyl)AMP AMP-lyase (EC 4.3.2.2), encoded by cei:CEPID_10510.
- AICAR + 10-Formyltetrahydrofolate ⇌ FAICAR + Tetrahydrofolate in the cytosol. 10-Formyltetrahydrofolate:5'-phosphoribosyl-5-amino-4- (EC 2.1.2.3), encoded by cei:CEPID_03885.
- 10-Formyltetrahydrofolate + GAR ⇌ H+ + Tetrahydrofolate + N-Formyl-GAR in the cytosol. Phosphoribosylglycinamide Formyltransferase (EC 2.1.2.2), encoded by cei:CEPID_03880 or cei:CEPID_01660.
- H2O + ATP + L-Glutamine + N-Formyl-GAR → 5'-Phosphoribosylformylglycinamidine + ADP + Phosphate + L-Glutamate + H+ in the cytosol. Phosphoribosylformylglycinamidine Synthase (EC 6.3.5.3), encoded by cei:CEPID_03545.
- ATP + 5'-Phosphoribosylformylglycinamidine ⇌ ADP + Phosphate + H+ + AIR in the cytosol. Phosphoribosylformylglycinamidine Cyclo-Ligase (EC 6.3.3.1), encoded by chm:B842_10845.
- AIR + ATP + H2CO3 → 5-phosphoribosyl-5-carboxyaminoimidazole + ADP + Phosphate + 2 H+ in the cytosol. 5-Amino-1-(5-Phospho-D-Ribosyl)Imidazole:Carbon-Dioxide Ligase (Adp-Forming) (EC 6.3.4.18), encoded by cei:CEPID_03035.
- FAICAR → H2O + IMP in the cytosol. IMP 1,2-hydrolase (decyclizing) (EC 2.1.2.3, 3.5.4.10), encoded by cei:CEPID_03885.
- IMP + H2O + NAD ⇌ NADH + H+ + XMP in the cytosol. IMP dehydrogenase (EC 1.1.1.205), encoded by llu:AKJ09_10248 or cei:CEPID_02465 or cei:CEPID_02460 or cau:Caur_0616.
- H2O + XMP → Phosphate + Xanthosine in the cytosol. Xanthosine 5'-Phosphate Phosphohydrolase (EC 3.1.3.5), encoded by ibu:IB211_02953c.
- H2O + Xanthosine ⇌ D-Ribose + XAN in the cytosol. RXN0-363 (EC 3.2.2.1, 3.2.2.8), encoded by csan:E3227_08275.
- XAN + Ribose 1-phosphate → Xanthosine + Phosphate in the cytosol. Xanthosine:Orthophosphate Ribosyltransferase (EC 2.4.2.-, 2.4.2.1), encoded by cee:CENDO_01765.
- PRPP + XAN → PPi + H+ + XMP in the cytosol. Xmp:Pyrophosphate Phosphoribosyltransferase (EC 2.4.2.22, 2.4.2.8), encoded by cei:CEPID_10815.
- ATP + NH3 + XMP → PPi + AMP + 3 H+ + GMP in the cytosol. Gmp Synthetase (EC 6.3.4.1, 6.3.5.2), encoded by cei:CEPID_06620 or cei:CEPID_02475.
- ATP + H+ + GMP ⇌ ADP + GDP in the cytosol. Guanylate Kinase (EC 2.7.4.8), encoded by cvt:B843_07510 or plak:A1s21155_03550.
- H2O + GMP ⇌ Phosphate + Guanosine in the cytosol. 5'-AMP nucleotidase (EC 3.1.3.5), encoded by ibu:IB211_02953c.
- H2O + Guanosine ⇌ Guanine + beta-D-Ribofuranose in the cytosol. Guanosine ribohydrolase (EC 3.2.2.1), encoded by csan:E3227_08275.
- Guanine + deoxyribose-1-phosphate → Phosphate + Deoxyguanosine in the cytosol. Deoxyguanosine:orthophosphate ribosyltransferase (EC 2.4.2.1, 2.4.2.4), encoded by cee:CENDO_01765.
- Guanine + Ribose 1-phosphate → Guanosine + Phosphate in the cytosol. Purine Nucleoside Phosphorylase (EC 2.4.2.1, 2.4.2.15), encoded by cee:CENDO_01765.
- H2O + H+ + Guanine → NH3 + XAN in the cytosol. Guanine Deaminase (EC 3.5.4.3), encoded by rru:Rru_A0650.
- PRPP + Guanine → PPi + H+ + GMP in the cytosol. Diphosphate 5-Phospho-Alpha-D-Ribosyltransferase (EC 2.4.2.22, 2.4.2.7, 2.4.2.8), encoded by syf:Synpcc7942_2454 or cei:CEPID_10815 or cei:CEPID_07065.
- H2O + Inosine ⇌ HYXN + beta-D-Ribofuranose in the cytosol. Inosinase (EC 3.2.2.1, 3.2.2.2), encoded by csan:E3227_08275.
- HYXN + Ribose 1-phosphate → Inosine + Phosphate in the cytosol. Inosine:Phosphate Alpha-D-Ribosyltransferase (EC 2.4.2.1, 2.4.2.15), encoded by cee:CENDO_01765.
- H2O + IMP ⇌ Phosphate + Inosine in the cytosol. 5'-AMP nucleotidase (EC 3.1.3.5, 3.1.3.99), encoded by ibu:IB211_02953c.
- H2O + H+ + Adenosine ⇌ NH3 + Inosine in the cytosol. Adenosine Deaminase (EC 3.5.4.4), encoded by cei:CEPID_02785.
- HYXN + deoxyribose-1-phosphate → Deoxyinosine + Phosphate in the cytosol. Deoxyinosine:orthophosphate ribosyltransferase (EC 2.4.2.1, 2.4.2.4), encoded by cee:CENDO_01765.
- H2O + H+ + Deoxyadenosine ⇌ NH3 + Deoxyinosine in the cytosol. Deoxyadenosine Aminohydrolase (EC 3.5.4.4), encoded by cei:CEPID_02785.
- PRPP + HYXN → PPi + H+ + IMP in the cytosol. Hypoxanthine Phosphoribosyltransferase (EC 2.4.2.8), encoded by cei:CEPID_10815.
- GTP + L-Aspartate + IMP → Phosphate + GDP + 2 H+ + Adenylosuccinate in the cytosol. ADENYLOSUCCINATE-SYNTHASE-RXN (EC 6.3.4.4), encoded by cei:CEPID_01620.
- H2O + Adenosine ⇌ Adenine + beta-D-Ribofuranose in the cytosol. N-Ribosyladenine Ribohydrolase (EC 3.2.2.1, 3.2.2.7), encoded by csan:E3227_08275.
- H2O + AMP ⇌ alpha-D-Ribose 5-phosphate + Adenine in the cytosol. Amp Phosphoribohydrolase (EC 3.2.2.4), encoded by cei:CEPID_00765 or thig:FE785_09640.
- Adenosine + Phosphate ⇌ Adenine + Ribose 1-phosphate in the cytosol. Purine Nucleoside Phosphorylase (EC 2.4.2.1), encoded by cee:CENDO_01765.
- Adenine + deoxyribose-1-phosphate → Deoxyadenosine + Phosphate in the cytosol. Deoxyadenosine:orthophosphate ribosyltransferase (EC 2.4.2.1), encoded by cee:CENDO_01765.
- PRPP + Adenine → PPi + AMP + H+ in the cytosol. ADENPRIBOSYLTRAN-RXN (EC 2.4.2.7, 2.4.2.8), encoded by syf:Synpcc7942_2454 or cei:CEPID_10815 or cei:CEPID_07065.
- H2O + ATP + L-Glutamine + XMP → PPi + AMP + L-Glutamate + 3 H+ + GMP in the cytosol. GMP synthase (EC 6.3.5.2), encoded by cei:CEPID_06620 or cei:CEPID_02475.
- XppppX + H2O → XMP + XTP + H+ in the cytosol. P1,P4-Bis(5'-nucleosyl)-tetraphosphate nucleotidohydrolase (EC 3.6.1.17), encoded by rch:RUM_04020 or tth:TT_C1859.
- XTP + H2O → PPi + 2 H+ + XMP in the cytosol. XTP pyrophosphohydrolase (EC 3.6.1.-, 3.6.1.19, 3.6.1.66), encoded by cei:CEPID_10050 or cmin:NCTC10288_01637 or cst:CLOST_0588.
- GppppG + H2O → GMP + GTP + H+ in the cytosol. Bis(5'-Nucleosyl)-Tetraphosphatase (Asymmetrical) (EC 3.6.1.17), encoded by rch:RUM_04020 or tth:TT_C1859.
- ATP + APS → Sulfate + H+ + AppppA in the cytosol. APS:ATP adenylyltransferase (EC 2.7.7.53), encoded by had:CDV25_05355 or cei:CEPID_07155.
- AppppA + H2O ⇌ ATP + AMP + H+ in the cytosol. P1,P4-Bis(5'-Adenosyl)-Tetraphosphate Adenylohydrolase (EC 3.6.1.17, 3.6.1.61), encoded by rch:RUM_04020 or tth:TT_C1859.
- ATP + ADP → Phosphate + H+ + AppppA in the cytosol. ADP:ATP adenylyltransferase (EC 2.7.7.53), encoded by had:CDV25_05355 or cei:CEPID_07155.
- H2O + GTP → PPi + 2 H+ + GMP in the cytosol. GTP diphosphohydrolase (diphosphate-forming) (EC 3.6.1.19, 3.6.1.8), encoded by cei:CEPID_10050 or cmin:NCTC10288_01637 or cst:CLOST_0588.
- H2O + L-Glutamine + PRPP → 5-Phosphoribosylamine + PPi + L-Glutamate + H+ in the cytosol. Glutamine Ribosylpyrophosphate 5-Phosphate Amidotransferase (EC 2.4.2.14), encoded by cei:CEPID_10415.
- ATP + Glycine + 5-Phosphoribosylamine → ADP + Phosphate + H+ + GAR in the cytosol. Phosphoribosylglycinamide Synthetase (EC 6.3.4.13), encoded by cei:CEPID_10525.
- ATP + GTP ⇌ AMP + 2 H+ + Guanosine 5'-triphosphate,3'-diphosphate in the cytosol. Gtp Diphosphokinase (EC 2.7.6.5), encoded by cei:CEPID_07060 or are:AL755_19490.
- Guanosine 5'-triphosphate,3'-diphosphate + H2O → Guanosine 3',5'-bis(diphosphate) + Phosphate + H+ in the cytosol. Guanosine-5'-Triphosphate,3'-Diphosphate Pyrophosphatase (EC 3.6.1.11, 3.6.1.40), encoded by caqu:CAQU_01360 or ckp:ckrop_0553 or chn:A605_04860.
- H2O + Guanosine 3',5'-bis(diphosphate) → PPi + GDP in the cytosol. Guanosine-3',5'-bis(diphosphate) 3'-pyrophosphohydrolase (EC 3.1.7.2), encoded by cei:CEPID_07060.
- H2O + AMP → Phosphate + Adenosine in the cytosol. 5'-Nucleotidase (EC 3.1.3.5), encoded by ibu:IB211_02953c.
- H2O + dAMP → Phosphate + Deoxyadenosine in the cytosol. 2'-Deoxyadenosine 5'-monophosphate phosphohydrolase (EC 3.1.3.5), encoded by ibu:IB211_02953c.
- ADPribose + H2O → AMP + 2 H+ + ribose-5-phosphate in the cytosol. Adp-Ribose Pyrophosphatase (EC 3.6.1.-, 3.6.1.13, 3.6.1.21), encoded by mta:Moth_1504.
- IDP + ATP ⇌ ADP + ITP in the cytosol. ATP:IDP phosphotransferase (EC 2.7.4.6), encoded by cei:CEPID_09685.
- ITP + H2O → PPi + 2 H+ + IMP in the cytosol. Inosine 5'-triphosphate pyrophosphohydrolase (EC 3.6.1.-, 3.6.1.19, 3.6.1.8), encoded by cei:CEPID_10050 or cmin:NCTC10288_01637 or cst:CLOST_0588.
- →. ATP:ADP phosphatransferase, encoded by cei:CEPID_09685. Closed in the default model.
- ATP + GDP ⇌ ADP + GTP in the cytosol. Gdp Phosphotransferase (EC 2.7.4.6), encoded by cei:CEPID_09685.
- dIDP + ATP ⇌ dITP + ADP in the cytosol. Atp:Didp Phosphotransferase (EC 2.7.4.6), encoded by cei:CEPID_09685.
- dITP + H2O → dIMP + PPi + 2 H+ in the cytosol. 2'-Deoxyinosine-5'-triphosphate pyrophosphohydrolase (EC 3.6.1.-, 3.6.1.19), encoded by cei:CEPID_10050 or cmin:NCTC10288_01637 or cst:CLOST_0588.
- 5-Amino-4-imidazolecarboxyamide + PRPP → AICAR + PPi + H+ in the cytosol. 1-(5'-Phosphoribosyl)-5-Amino-4-Imidazolecarboxamide:Pyrophosphate Phosphoribosyltransferase (EC 2.4.2.7), encoded by syf:Synpcc7942_2454 or cei:CEPID_07065.
- Allantoate + H2O + 2 H+ ⇌ Ureidoglycine + CO2 + NH3 in the cytosol. Allantoate deiminase (EC 3.5.3.9), encoded by aai:AARI_31520.
- 5'-Phosphoribosyl-4-carboxy-5-aminoimidazole → H+ + 5-phosphoribosyl-5-carboxyaminoimidazole in the cytosol. 5-carboxyamino-1-(5-phospho-D-ribosyl)imidazole carboxymutase (EC 5.4.99.18), encoded by cei:CEPID_03050.

Genes: cgk:CGERO_00625, mid:MIP_04237, ddt:AAY81_02065, glj:GKIL_2027, aaxa:NCTC10138_00241, rter:IDM49_03820, cei:CEPID_02135, caqu:CAQU_01360, ckp:ckrop_0553, chn:A605_04860, cei:CEPID_03880, cei:CEPID_01660, cei:CEPID_08875, cei:CEPID_10160, jpo:G7058_09485, pzi:CWO85_01355, cei:CEPID_10180, cpho:CPHO_06725, mkr:MKOR_38700, fri:FraEuI1c_6737, aba:Acid345_2395, len:LEP3755_10520, ter:Tery_3412, cei:CEPID_01485, lfs:HFV01_24045, sno:Snov_3279, boi:BLM15_06860, bbt:BBta_6984, alus:STSP2_00020, brc:BCCGELA001_32535, azz:DEW08_13305, cei:CEPID_03035, cei:CEPID_10505, rch:RUM_04020, tth:TT_C1859, llu:AKJ09_10248, cei:CEPID_02465, cei:CEPID_02460, cau:Caur_0616, had:CDV25_05355, cei:CEPID_07155, cvt:B843_07510, plak:A1s21155_03550, cei:CEPID_00765, thig:FE785_09640, cei:CEPID_10050, cmin:NCTC10288_01637, cst:CLOST_0588, cei:CEPID_10415, cee:CENDO_01765, cei:CEPID_11790, cef:CE1989, cei:CEPID_07060, are:AL755_19490, cei:CEPID_10525, ibu:IB211_02953c, cei:CEPID_03545, csan:E3227_08275, mta:Moth_1504, cei:CEPID_06620, cei:CEPID_02475, rru:Rru_A0650, cei:CEPID_09685, cei:CEPID_03885, cei:CEPID_10510, syf:Synpcc7942_2454, cei:CEPID_10815, cei:CEPID_07065, chm:B842_10845, cei:CEPID_01620, aai:AARI_31520, cei:CEPID_03050, cei:CEPID_02785